Organism: Chitinasiproducens palmae. Proteins placed by automatic annotation (unreviewed entries).

Sub-pathway: S-adenosylmethioninamine from S-adenosyl-L-methionine
Step 1 of 1: adenosylmethionine decarboxylase (EC 4.1.1.50). Genes: speH (SAMN05216551_102428, A0A1H2PLL2)
  S-adenosyl-L-methionine + H(+) = S-adenosyl 3-(methylsulfanyl)propylamine + CO2 [RHEA:15981]

Pathway: S-adenosylmethioninamine biosynthesis (amine and polyamine biosynthesis) in Chitinasiproducens palmae.
